Tetracycline biosynthesis in Nematostella vectensis
Subsystem of Path2Models BMID000000140638, a genome-scale metabolic model of Nematostella vectensis. It holds 1 reaction and 2 genes.
The model assigns no subsystems; reactions are grouped by the KEGG pathway of their KEGG reaction, so a group may be only a fragment of its pathway. Arrows are two-way because the pipeline did not curate directions.

reaction | equation | compartment | EC | gene rule | PMID
MNXR358_i: Acetyl-CoA:carbon-dioxide ligase (ADP-forming) | H(+) + malonyl-CoA(5-) + ADP + phosphate <-> acetyl-CoA(4-) + ATP + bicarbonate | intracellular | 6.4.1.2 | NEMVE_v1g148718 or NEMVE_v1g20079 | -